MapMan bin: Secondary metabolism > phenolics > flavonoid biosynthesis > polyketide/acetate pathway > 3-ketoacyl-CoA thiolase (KAT)
Species: Physcomitrium patens
Database: MapMan bin assignment (PLAZA 5.0)
Identifier: 9.2.2.1.3
Parent bin: Secondary metabolism > phenolics > flavonoid biosynthesis > polyketide/acetate pathway

Genes assigned to this bin (4):
Pp3s34_290 LOC112287303 LOC112280679 Pp3s30_770
